Glycine, serine, alanine, and threonine metabolism in Bacteroides stercoris ERR2230094
Subsystem of AGORA2 Bacteroides stercoris ERR2230094, a genome-scale metabolic model of Bacteroides stercoris ERR2230094, version 2.01. It holds 16 reactions and 17 genes.

- L-aspartate + ATP => 4-Phospho-L-aspartate + ADP in the cytosol. aspartate kinase, irreversible, encoded by ERR2230094.contigs.RAST.CDS.201 or ERR2230094.contigs.RAST.CDS.615 or ERR2230094.contigs.RAST.CDS.911.
- L-Aspartate 4-semialdehyde + NADP+ + phosphate <=> 4-Phospho-L-aspartate + H+ + NADPH in the cytosol. aspartate-semialdehyde dehydrogenase (EC 1.2.1.11), encoded by ERR2230094.contigs.RAST.CDS.1876.
- Choline sulfate + H2O => Choline + H+ + sulfate in the cytosol. Choline sulfate sulfohydrolase (EC 3.1.6.6), encoded by ERR2230094.contigs.RAST.CDS.3407.
- L-homoserine + NAD+ <=> L-Aspartate 4-semialdehyde + H+ + NADH in the cytosol. homoserine dehydrogenase (NADH) (EC 1.1.1.3), encoded by ERR2230094.contigs.RAST.CDS.615.
- L-homoserine + NADP+ <=> L-Aspartate 4-semialdehyde + H+ + NADPH in the cytosol. homoserine dehydrogenase (NADPH) (EC 1.1.1.3), encoded by ERR2230094.contigs.RAST.CDS.615.
- 3-Phospho-D-glycerate + NAD+ <=> 3-phosphonatooxypyruvate(3-) + H+ + NADH in the cytosol. 3-Phospho-D-glycerateNAD+ 2-oxidoreductase (EC 1.1.1.95), encoded by ERR2230094.contigs.RAST.CDS.1141.
- 3-phosphonatooxypyruvate(3-) + L-glutamate => 2-Oxoglutarate + O-Phospho-L-serine in the cytosol. Phosphoserine Transaminase (EC 2.6.1.52), encoded by ERR2230094.contigs.RAST.CDS.1142.
- H2O + O-Phospho-L-serine => phosphate + L-serine in the cytosol. Phosphoserine Phosphatase (L-Serine) (EC 3.1.3.3), encoded by ERR2230094.contigs.RAST.CDS.493.
- L-serine + 5,6,7,8-Tetrahydrofolate <=> Glycine + H2O + 5,10-Methylenetetrahydrofolate in the cytosol. Glycine Hydroxymethyltransferase, Reversible (EC 2.1.2.1), encoded by ERR2230094.contigs.RAST.CDS.3251.
- Glycine + H+ + Lipoylprotein => S-Aminomethyldihydrolipoylprotein + CO2 in the cytosol. glycine-cleavage complex (EC 1.4.4.2), encoded by ERR2230094.contigs.RAST.CDS.1131.
- S-Aminomethyldihydrolipoylprotein + 5,6,7,8-Tetrahydrofolate => Dihydrolipolprotein + 5,10-Methylenetetrahydrofolate + Ammonium in the cytosol. glycine cleavage complex (EC 2.1.2.10), encoded by ERR2230094.contigs.RAST.CDS.2159 and ERR2230094.contigs.RAST.CDS.1256.
- Dihydrolipolprotein + NAD+ => H+ + Lipoylprotein + NADH in the cytosol. glycine-cleavage complex (EC 1.8.1.4), encoded by ERR2230094.contigs.RAST.CDS.1085 or (ERR2230094.contigs.RAST.CDS.1131 and ERR2230094.contigs.RAST.CDS.1256) or (ERR2230094.contigs.RAST.CDS.1256 and unknown genes.
- Acetyl-CoA + Glycine <=> L-2-amino-3-oxobutanoic acid + CoA in the cytosol. glycine C-acetyltransferase (EC 2.3.1.29), encoded by ERR2230094.contigs.RAST.CDS.1708.
- L-threonine <=> Acetaldehyde + Glycine in the cytosol. Threonine Aldolase (EC 4.1.2.5), encoded by ERR2230094.contigs.RAST.CDS.2333.
- H2O + O-phosphonato-L-homoserine(2-) => phosphate + L-threonine in the cytosol. Threonine Synthase (EC 4.2.3.1), encoded by ERR2230094.contigs.RAST.CDS.613.
- NAD+ + L-threonine => L-2-amino-3-oxobutanoic acid + H+ + NADH in the cytosol. L-threonine dehydrogenase (EC 1.1.1.103), encoded by ERR2230094.contigs.RAST.CDS.1707.

Genes: ERR2230094.contigs.RAST.CDS.1876, ERR2230094.contigs.RAST.CDS.201, ERR2230094.contigs.RAST.CDS.615, ERR2230094.contigs.RAST.CDS.911, ERR2230094.contigs.RAST.CDS.3407, ERR2230094.contigs.RAST.CDS.1131, ERR2230094.contigs.RAST.CDS.2159, ERR2230094.contigs.RAST.CDS.1256, ERR2230094.contigs.RAST.CDS.1085, ERR2230094.contigs.RAST.CDS.3251, ERR2230094.contigs.RAST.CDS.1708, ERR2230094.contigs.RAST.CDS.1141, ERR2230094.contigs.RAST.CDS.1142, ERR2230094.contigs.RAST.CDS.493, ERR2230094.contigs.RAST.CDS.2333, ERR2230094.contigs.RAST.CDS.1707, ERR2230094.contigs.RAST.CDS.613